PHAs Metabolism in Lysobacter enzymogenes C3
Subsystem of EMBL GEMs Lysobacter enzymogenes C3, a genome-scale metabolic model of Lysobacter enzymogenes C3. It holds 10 reactions and 1 gene.
The model file names no subsystems; reactions are grouped by the subsystem or pathway that their identifiers have in BiGG, VMH, KEGG or MetaCyc, so a group may be only a fragment of its pathway.

1. 3 Hydroxyacyl ACPCoA Transacylase (3HAACOAT100)
   (R)-3-Hydroxydecanoyl-[acyl-carrier protein] + Coenzyme A ⇌ Acyl carrier protein + (R)-Hydroxydecanoyl-CoA  (cytosol)

2. 3 Hydroxyacyl ACPCoA Transacylase (3HAACOAT120)
   (R)-3-Hydroxydodecanoyl-[acyl-carrier protein] + Coenzyme A ⇌ Acyl carrier protein + (R)-3-Hydroxydodecanoyl-CoA  (cytosol)

3. 3 Hydroxyacyl ACPCoA Transacylase (3HAACOAT140)
   (R)-3-Hydroxytetradecanoyl-[acyl-carrier protein] + Coenzyme A ⇌ Acyl carrier protein + (R)-3-hydroxytetradecanoyl-coa  (cytosol)

4. 3 Hydroxyacyl ACPCoA Transacylase (3HAACOAT60)
   (R)-3-Hydroxyhexanoyl-[acyl-carrier protein] + Coenzyme A ⇌ Acyl carrier protein + (R)-Hydroxyhexanoyl-CoA  (cytosol)

5. 3 Hydroxyacyl ACPCoA Transacylase (3HAACOAT80)
   (R)-3-Hydroxyoctanoyl-[acyl-carrier protein] + Coenzyme A ⇌ Acyl carrier protein + (R)-Hydroxyoctanoyl-CoA  (cytosol)

6. 3R  3 Hydroxyacyl CoANADP oxidoreductase (RHACOAR80), EC 1.1.1.36
   3-Oxooctanoyl-CoA + H+ + Nicotinamide adenine dinucleotide phosphate - reduced ⇌ Nicotinamide adenine dinucleotide phosphate + (R)-Hydroxyoctanoyl-CoA  (cytosol)
   Genes: WP_057946982.1

7. 3R  3 Hydroxyacyl CoANADP oxidoreductase (RHACOAR60), EC 1.1.1.36
   3-Oxohexanoyl-CoA + H+ + Nicotinamide adenine dinucleotide phosphate - reduced ⇌ Nicotinamide adenine dinucleotide phosphate + (R)-Hydroxyhexanoyl-CoA  (cytosol)
   Genes: WP_057946982.1

8. 3R  3 Hydroxyacyl CoANADP oxidoreductase (RHACOAR140), EC 1.1.1.36
   3-Oxotetradecanoyl-CoA + H+ + Nicotinamide adenine dinucleotide phosphate - reduced ⇌ Nicotinamide adenine dinucleotide phosphate + (R)-3-hydroxytetradecanoyl-coa  (cytosol)
   Genes: WP_057946982.1

9. R  Hydroxyacyl CoANADP oxidoreductase (RHACOAR120)
   3-Oxododecanoyl-CoA + H+ + Nicotinamide adenine dinucleotide phosphate - reduced ⇌ Nicotinamide adenine dinucleotide phosphate + (R)-3-Hydroxydodecanoyl-CoA  (cytosol)
   Genes: WP_057946982.1

10. 3R  3 Hydroxyacyl CoANADP oxidoreductase (RHACOAR100), EC 1.1.1.36
   3-Oxodecanoyl-CoA + H+ + Nicotinamide adenine dinucleotide phosphate - reduced ⇌ Nicotinamide adenine dinucleotide phosphate + (R)-Hydroxydecanoyl-CoA  (cytosol)
   Genes: WP_057946982.1